Limonene and pinene degradation - Mycobacterium leprae TN
KEGG pathway mle00903
Organism: Mycobacterium leprae TN (Prokaryotes > Bacteria > Actinomycetota > Mycobacterium)
Genes are placed on KEGG's reference pathway by orthology. The organism may not use every step.
Class: Metabolism > Metabolism of terpenoids and polyketides

Reactions
* Perillyl aldehyde => Perillic acid. Perillyl aldehyde + H2O + NAD+ <=> Perillic acid + NADH + H+ (R06366, EC 1.2.1.3). Catalysed by aldehyde dehydrogenase (NAD+): ML2639.
* Limonene-1,2-epoxide => Limonene-1,2-diol. Limonene-1,2-epoxide + H2O <=> Limonene-1,2-diol (R05784, EC 3.3.2.8). Catalysed by limonene-1,2-epoxide hydrolase: ML0984.
* (4S)-Limonene-1,2-epoxide => (1R,2R,4S)-Limonene-1,2-diol. (4S)-Limonene-1,2-epoxide + H2O <=> (1R,2R,4S)-Limonene-1,2-diol (R09387, EC 3.3.2.8). Catalysed by limonene-1,2-epoxide hydrolase: ML0984.

Compounds on the reference map, across all species
(S)-Limonene; (-)-trans-Carveol; (-)-Carvone; (-)-Perillyl alcohol; Perillyl aldehyde; (R)-Limonene; Limonene-1,2-epoxide; Limonene-1,2-diol; (+)-(S)-Carvone; (4R,6R)-cis-Carveol; (1R,2R,4R)-Dihydrocarveol; (1R,2S,4R)-Neo-dihydrocarveol; (1R,4R)-Dihydrocarvone; (1S,2S,4R)-Iso-dihydrocarveol; (1S,2R,4R)-Neoiso-dihydrocarveol; (1S,4R)-Iso-dihydrocarvone; (4R,7R)-4-Isopropenyl-7-methyl-2-oxo-oxepanone; (3S,6R)-6-Isopropenyl-3-methyl-2-oxo-oxepanone; (3R)-6-Hydroxy-3-isopropenyl-heptanoate; (3R)-3-Isopropenyl-6-oxoheptanoate; (5R)-6-Hydroxy-5-isopropenyl-2-methylhexanoate; (3R)-3-Isopropenyl-6-oxoheptanoyl-CoA; (4S,6S)-cis-Carveol; (+)-trans-Carveol; (1R,2S,4S)-Neoiso-dihydrocarveol; (1R,2R,4S)-Iso-dihydrocarveol; (1R,4S)-Iso-dihydrocarvone; (1S,2S,4S)-Dihydrocarveol; (4S,7R)-4-Isopropenyl-7-methyl-2-oxo-oxepanone; (1S,4S)-Dihydrocarvone; (1S,2R,4S)-Neo-dihydrocarveol; (3S)-6-Hydroxy-3-isopropenyl-heptanoate; (3S,6S)-6-Isopropenyl-3-methyl-2-oxo-oxepanone; (3S)-3-Isopropenyl-6-oxoheptanoate; (5S)-6-Hydroxy-5-isopropenyl-2-methylhexanoate; (3S)-3-Isopropenyl-6-oxoheptanoyl-CoA; Perillic acid; Perillyl-CoA; 2-Hydroxy-4-isopropenylcyclohexane-1-carboxyl-CoA; 4-Isopropenyl-2-oxy-cyclohexanecarboxyl-CoA; 3-Isopropenylpimelyl-CoA; (1S,4R)-1-Hydroxy-2-oxolimonene; (4R)-7-Hydroxy-4-isopropenyl-7-methyl-2-oxo-oxepanone; (4S)-Limonene-1,2-epoxide; (1R,2R,4S)-Limonene-1,2-diol; (1R,4S)-1-Hydroxy-2-oxolimonene; (4S)-7-Hydroxy-4-isopropenyl-7-methyl-2-oxo-oxepanone
